# Chromatin organisation > histone chaperone activities > CAF1 histone chaperone complex > component CAF1a/FAS1

Organism: Calamus simplicifolius
Source: MapMan bin assignment (PLAZA 5.0)

Genes assigned to this bin (2):
- CALSI_Maker00012212
- CALSI_Maker00017961

Identifier: 12.2.1.1
Parent bin: Chromatin organisation > histone chaperone activities > CAF1 histone chaperone complex
